Pathway: Aminoacyl-tRNA biosynthesis - Pyricularia pennisetigena
KEGG pathway ppei00970
Organism: Pyricularia pennisetigena (Eukaryotes > Fungi > Ascomycetes > Sordariomycetes)
The steps and any description are KEGG's general ones. This genome's genes are matched to them by orthology.
Class: Genetic Information Processing > Translation

[Reactions]
L-Tyrosine => L-Tyrosyl-tRNA(Tyr). ATP + L-Tyrosine + tRNA(Tyr) <=> AMP + Diphosphate + L-Tyrosyl-tRNA(Tyr) (R02918, EC 6.1.1.1). Catalysed by tyrosyl-tRNA synthetase: PpBr36_07034, PpBr36_08486.
L-Alanine => L-Alanyl-tRNA. ATP + L-Alanine + tRNA(Ala) <=> AMP + Diphosphate + L-Alanyl-tRNA (R03038, EC 6.1.1.7). Catalysed by alanyl-tRNA synthetase: PpBr36_05718.
L-Arginine => L-Arginyl-tRNA(Arg). ATP + L-Arginine + tRNA(Arg) <=> AMP + Diphosphate + L-Arginyl-tRNA(Arg) (R03646, EC 6.1.1.19). Catalysed by arginyl-tRNA synthetase: PpBr36_02186.
L-Asparagine => L-Asparaginyl-tRNA(Asn). ATP + L-Asparagine + tRNA(Asn) <=> AMP + Diphosphate + L-Asparaginyl-tRNA(Asn) (R03648, EC 6.1.1.22). Catalysed by asparaginyl-tRNA synthetase: PpBr36_00577, PpBr36_06166.
L-Asparaginyl-tRNA(Asn) => L-Aspartyl-tRNA(Asn). L-Asparaginyl-tRNA(Asn) + L-Glutamate + Orthophosphate + ADP <=> L-Aspartyl-tRNA(Asn) + L-Glutamine + ATP + H2O (R04212, EC 6.3.5.6). Catalysed by aspartyl-tRNA(Asn)/glutamyl-tRNA(Gln) amidotransferase subunit A: PpBr36_05648.
L-Cysteine => L-Cysteinyl-tRNA(Cys). ATP + L-Cysteine + tRNA(Cys) <=> AMP + Diphosphate + L-Cysteinyl-tRNA(Cys) (R03650, EC 6.1.1.16). Catalysed by cysteinyl-tRNA synthetase: PpBr36_03238.
L-Glutamine => Glutaminyl-tRNA. ATP + L-Glutamine + tRNA(Gln) <=> AMP + Diphosphate + Glutaminyl-tRNA (R03652, EC 6.1.1.18). Catalysed by glutaminyl-tRNA synthetase: PpBr36_04164.
Glutaminyl-tRNA => L-Glutamyl-tRNA(Gln). Glutaminyl-tRNA + L-Glutamate + Orthophosphate + ADP <=> L-Glutamyl-tRNA(Gln) + L-Glutamine + ATP + H2O (R03905, EC 6.3.5.7). Catalysed by aspartyl-tRNA(Asn)/glutamyl-tRNA(Gln) amidotransferase subunit A: PpBr36_05648.
Glycine => Glycyl-tRNA(Gly). ATP + Glycine + tRNA(Gly) <=> AMP + Diphosphate + Glycyl-tRNA(Gly) (R03654, EC 6.1.1.14). Catalysed by glycyl-tRNA synthetase: PpBr36_05901.
L-Histidine => L-Histidyl-tRNA(His). ATP + L-Histidine + tRNA(His) <=> AMP + Diphosphate + L-Histidyl-tRNA(His) (R03655, EC 6.1.1.21). Catalysed by histidyl-tRNA synthetase: PpBr36_05591.
L-Isoleucine => L-Isoleucyl-tRNA(Ile). ATP + L-Isoleucine + tRNA(Ile) <=> AMP + Diphosphate + L-Isoleucyl-tRNA(Ile) (R03656, EC 6.1.1.5). Catalysed by isoleucyl-tRNA synthetase: PpBr36_00660, PpBr36_06352, PpBr36_09555.
L-Leucine => L-Leucyl-tRNA. ATP + L-Leucine + tRNA(Leu) <=> AMP + Diphosphate + L-Leucyl-tRNA (R03657, EC 6.1.1.4). Catalysed by leucyl-tRNA synthetase: PpBr36_04521, PpBr36_07013.
L-Lysine => L-Lysyl-tRNA. ATP + L-Lysine + tRNA(Lys) <=> AMP + Diphosphate + L-Lysyl-tRNA (R03658, EC 6.1.1.6). Catalysed by lysyl-tRNA synthetase, class II: PpBr36_03336, PpBr36_08986.
L-Methionine => L-Methionyl-tRNA. ATP + L-Methionine + tRNA(Met) <=> AMP + Diphosphate + L-Methionyl-tRNA (R03659, EC 6.1.1.10). Catalysed by methionyl-tRNA synthetase: PpBr36_07426, PpBr36_08095.
L-Methionyl-tRNA + 10-Formyltetrahydrofolate <=> Tetrahydrofolate + N-Formylmethionyl-tRNA (R03940, EC 2.1.2.9). Catalysed by methionyl-tRNA formyltransferase: PpBr36_08356.
L-Phenylalanine => L-Phenylalanyl-tRNA(Phe). ATP + L-Phenylalanine + tRNA(Phe) <=> AMP + Diphosphate + L-Phenylalanyl-tRNA(Phe) (R03660, EC 6.1.1.20). Catalysed by phenylalanyl-tRNA synthetase alpha chain: PpBr36_00211, PpBr36_06349; phenylalanyl-tRNA synthetase beta chain: PpBr36_08266.
L-Proline => L-Prolyl-tRNA(Pro). ATP + L-Proline + tRNA(Pro) <=> AMP + Diphosphate + L-Prolyl-tRNA(Pro) (R03661, EC 6.1.1.15). Catalysed by prolyl-tRNA synthetase: PpBr36_04845, PpBr36_05928.
L-Serine => L-Seryl-tRNA(Ser). ATP + L-Serine + tRNA(Ser) <=> AMP + Diphosphate + L-Seryl-tRNA(Ser) (R03662, EC 6.1.1.11). Catalysed by seryl-tRNA synthetase: PpBr36_06361, PpBr36_07385.
L-Threonine => L-Threonyl-tRNA(Thr). ATP + L-Threonine + tRNA(Thr) <=> AMP + Diphosphate + L-Threonyl-tRNA(Thr) (R03663, EC 6.1.1.3). Catalysed by threonyl-tRNA synthetase: PpBr36_00833, PpBr36_06687.
L-Tryptophan => L-Tryptophanyl-tRNA(Trp). ATP + L-Tryptophan + tRNA(Trp) <=> AMP + Diphosphate + L-Tryptophanyl-tRNA(Trp) (R03664, EC 6.1.1.2). Catalysed by tryptophanyl-tRNA synthetase: PpBr36_03115, PpBr36_08696.
L-Valine => L-Valyl-tRNA(Val). ATP + L-Valine + tRNA(Val) <=> AMP + Diphosphate + L-Valyl-tRNA(Val) (R03665, EC 6.1.1.9). Catalysed by valyl-tRNA synthetase: PpBr36_05284.
L-Aspartate => L-Aspartyl-tRNA(Asp). tRNA(Asp) + L-Aspartate + ATP <=> L-Aspartyl-tRNA(Asp) + Diphosphate + AMP (R05577, EC 6.1.1.12). Catalysed by aspartyl-tRNA synthetase: PpBr36_05722; ergosteryl-3beta-O-L-aspartate synthase: PpBr36_05421.
L-Glutamate => L-Glutamyl-tRNA(Glu). tRNA(Glu) + L-Glutamate + ATP <=> L-Glutamyl-tRNA(Glu) + Diphosphate + AMP (R05578, EC 6.1.1.17). Catalysed by glutamyl-tRNA synthetase: PpBr36_02782.
L-Serine => L-Seryl-tRNA(Sec). ATP + L-Serine + tRNA(Sec) <=> AMP + Diphosphate + L-Seryl-tRNA(Sec) (R08218, EC 6.1.1.11). Catalysed by seryl-tRNA synthetase: PpBr36_06361, PpBr36_07385.
